Amino sugar and nucleotide sugar metabolism - Kingella potus
KEGG pathway kpot00520
Organism: Kingella potus (Prokaryotes > Bacteria > Betaproteobacteria > Kingella)
Genes are placed on KEGG's reference pathway by orthology. The organism may not use every step.
Class: Metabolism > Glycan biosynthesis and metabolism

## UDP-MurNAc biosynthesis, anhMurNAc => UDP-MurNAc (module M00996, partly present)
1) 1,6-Anhydro-N-acetyl-beta-muramate => N-Acetylmuramic acid 6-phosphate. ATP + 1,6-Anhydro-N-acetyl-beta-muramate + H2O <=> ADP + N-Acetylmuramic acid 6-phosphate (R12755, EC 2.7.1.170). Catalysed by anhydro-N-acetylmuramic acid kinase: LVJ84_11020.
2) N-Acetylmuramic acid 6-phosphate => N-Acetylmuramate. N-Acetylmuramic acid 6-phosphate + H2O <=> N-Acetylmuramate + Orthophosphate (R11785, EC 3.1.3.105). Catalysed by N-acetyl-D-muramate 6-phosphate phosphatase: LVJ84_05480.
3) N-Acetylmuramate => N-Acetylmuramic acid alpha-1-phosphate. N-Acetylmuramate + ATP <=> N-Acetylmuramic acid alpha-1-phosphate + ADP (R11024, EC 2.7.1.221). Catalysed by N-acetylmuramate 1-kinase: LVJ84_09265.
4) N-Acetylmuramic acid alpha-1-phosphate => UDP-N-acetylmuramate. Reaction R11025. No gene is listed for this step.

## Further reactions
UDP-N-acetyl-alpha-D-glucosamine => UDP-N-acetyl-3-(1-carboxyvinyl)-D-glucosamine. Phosphoenolpyruvate + UDP-N-acetyl-alpha-D-glucosamine <=> UDP-N-acetyl-3-(1-carboxyvinyl)-D-glucosamine + Orthophosphate (R00660, EC 2.5.1.7). Catalysed by UDP-N-acetylglucosamine 1-carboxyvinyltransferase: murA (LVJ84_03540).
D-Glucose 1-phosphate <=> UDP-glucose. UTP + D-Glucose 1-phosphate <=> Diphosphate + UDP-glucose (R00289, EC 2.7.7.9). Catalysed by UTP--glucose-1-phosphate uridylyltransferase: galU (LVJ84_02530).
N-Acetyl-D-glucosamine => N-Acetyl-alpha-D-glucosamine 1-phosphate. N-Acetyl-D-glucosamine + ATP <=> N-Acetyl-alpha-D-glucosamine 1-phosphate + ADP (R08968, EC 2.7.1.162, 2.7.1.-). Catalysed by N-acetylmuramate 1-kinase: LVJ84_09265.
alpha-D-Glucose 6-phosphate <=> beta-D-Fructose 6-phosphate (R02740, EC 5.3.1.9). Catalysed by glucose-6-phosphate isomerase: pgi (LVJ84_01145).
alpha-D-Glucose 6-phosphate <=> D-Fructose 6-phosphate (R13199, EC 5.3.1.9). Catalysed by glucose-6-phosphate isomerase: pgi.
D-Fructose => D-Fructose 6-phosphate. ATP + D-Fructose <=> ADP + D-Fructose 6-phosphate (R00760, EC 2.7.1.4). Catalysed by fructokinase: LVJ84_09640.

## Other genes on the map
LVJ84_08360: DegT/DnrJ/EryC1/StrS family aminotransferase [K13017; EC 2.6.1.98]
LVJ84_08365: N-acetyltransferase [K13018; EC 2.3.1.201]
LVJ84_05210: 2Fe-2S iron-sulfur cluster-binding protein [K00523; EC 1.17.1.1]
